Organism: Pan troglodytes

Ligands in cell-cell communication lists:
KNG1: listed by ConnectomeDB2025; inferred from the human pair; PMID 14764580
MMP12: listed by ConnectomeDB2025; inferred from the human pair; PMID 12195704
PLAU: listed by ConnectomeDB2025; inferred from the human pair; PMID 11501527, 16456079, 3023326
SERPINE1: listed by ConnectomeDB2025; inferred from the human pair; PMID 35596683
SRPX2: listed by ConnectomeDB2025; inferred from the human pair; PMID 19667118
VTN: listed by ConnectomeDB2025; inferred from the human pair; PMID 8830783

Receptor: PLAUR
Protein name: Urokinase plasminogen activator surface receptor